pyrimidine ribonucleosides salvage I

Organism: Olea europaea var. sylvestris
Source: Oeuropaea_sylvestrisCyc enzyme list, placed on PMN pathways by enzyme name (computationally predicted pathway/genome database)

Reactions in order:
1. H+ + H2O + cytidine => uridine + ammonium (EC 3.5.4.5; CYTIDEAM2-RXN)
   enzyme: cytidine deaminase, encoded by Oeu034043.1, Oeu006976.1
2. uridine + ATP => H+ + UMP + ADP (EC 2.7.1.48; URIDINEKIN-RXN)
   enzyme: uridine kinase, encoded by Oeu019697.2, Oeu025018.1, Oeu011961.1, Oeu018173.1, Oeu058040.1, Oeu059170.1, Oeu024134.1, Oeu063607.3, Oeu023583.1, Oeu058776.2, Oeu006945.1
3. cytidine + ATP => CMP + ADP + H+ (EC 2.7.1.48, 2.7.1.213; CYTIKIN-RXN)
   no enzyme is linked to this step in the database

Genes (13): Oeu034043.1, Oeu006976.1, Oeu019697.2, Oeu025018.1, Oeu011961.1, Oeu018173.1, Oeu058040.1, Oeu059170.1, Oeu024134.1, Oeu063607.3, Oeu023583.1, Oeu058776.2, Oeu006945.1

Identifier: PWY-7193
Pathway class: Pyrimidine Nucleotide Salvage
Part of: superpathway of pyrimidine ribonucleosides salvage
Linked pathways: CMP -> CMP phosphorylation; UMP -> UTP and CTP de novo biosynthesis
Evidence in the reference record: experimental

Summary (from the reference record of this pathway):
General Background The essential ribonucleoside triphosphates (UTP and CTP) can be synthesized either de novo (see superpathway of pyrimidine ribonucleotides de novo biosynthesis) or by utilizing free pyrimidine bases (uracil and cytosine) or their nucleosides (uridine and cytidine) by importing them from the environment. Both free bases and nucleosides can be imported into the cell by specialized transporters [PMID 8982282, 22616996, 22857534]. On the other hand, nucleotides (which are phosphorylated) can not be imported due to their negative charge, and thus can not be salvaged from the environment. Salvage is very important for many types of organisms and cells. Studies with the plant Arabidopsis thaliana showed that uracil salvage is necessary for early development [PMID 19563437] and that uridine salvage plays a crucial role in photoassimilate allocation and partioning [PMID 21828290]. The inability to salvage uracil caused a light-dependent dramatic pale-green to albino phenotype, dwarfism and the inability to produce viable progeny in loss-of-function mutants [PMID 19563437]. In mammals it is generally accepted that only the liver and kidney maintain de novo pyrimidine and purine synthesis, and supply other tissues and organs, including the brain, with pyrimidine nucleosides (mainly uridine) and purine nucleosides and bases for nucleotide synthesis [PMID 11782482, 15772079, 16769123]. Any of the pyrimidine bases and pyrimidine nucleosides can in theory serve as a total source of pyrimidine for ribonucleoside triphosphates biosynthesis (and subsequently for deoxyribonucleoside triphosphates synthesis). It is well documented that yeast prefer to salvage nucleobases, while animals prefer the salvage of nucleosides. About This Pathway The key enzyme in this salvage pathway is uridine-cytidine kinase (also known as uridine kinase, EC 2.7.1.48). This enzyme catalyzes the phosphorylation of the nucleosides uridine and cytidine to their monophosphate forms. The enzyme is found in archaea, bacteria, fungi, plants and animals, although some differences exists among the enzymes. For example, the enzyme from Escherichia coli prefers GTP as the phosphate donor [PMID 211379], while the mammalian enzyme prefers ATP. The enzymes from Arabidopsis thaliana are dual-domain proteins, with the second domain resembling EC 2.4.2.9, uracil phosphoribosyltransferase, although they were shown to lack such activity [PMID 19563437]. Another enzyme that participates in the salvage of nucleosides is cytidine deaminase (EC 3.5.4.5). It has been shown in Escherichia coli that exogenously supplied cytidine is not directly converted to CMP. Instead, a very active cytidine deaminase converts it rapidly to uridine, which is phosphorylated to UMP, and eventually converted to UTP and CTP. However, exogenously supplied cytidine will be phosphorylated to CMP if cytidine deaminase is blocked by mutation. This pathway was shown to be the exclusive pyrimidine ribonucleoside salvage pathway operating in potato tubers [PMID 12244448].
